# Aqp3
Organism: Mus musculus (translated from human by orthology)
Identifier: Q8R2N1
Protein name: Aquaporin-3

Regulation collected from pathway and interaction resources:
- Signalling regulators without a cited paper, each activates Aqp3: Nppa [Wang]
- Signalling regulators without a cited paper, each inhibits Aqp3: Tnf [HuRI, Wang]
- Ar (Androgen receptor) regulates transcription of Aqp3 [HTRIdb; PMID 20610535]
- Creb1 (Cyclic AMP-responsive element-binding protein 1) induces transcription of Aqp3 [ExTRI, GEREDB, NTNU.Curated, RegNetwork, TRED, TRRUST, DoRothEA confidence A; PMID 18495115]
- Esr2 (Estrogen receptor beta) induces transcription of Aqp3 [HTRI, HTRIdb, DoRothEA confidence D; PMID 20034404]
- Foxa2 (Hepatocyte nuclear factor 3-beta) induces transcription of Aqp3 [ExTRI, GEREDB, NTNU.Curated; PMID 17471492]
- Myc (Myc proto-oncogene protein) regulates transcription of Aqp3 [HTRIdb; PMID 18414489]
- Ppara (Peroxisome proliferator-activated receptor alpha) induces transcription of Aqp3 [SIGNOR; PMID 17150915]
- Tp53 (Cellular tumor antigen p53) induces transcription of Aqp3 [ExTRI, NTNU.Curated, TRRUST, DoRothEA confidence D; PMID 11231003]
- Tp63 (Tumor protein 63) induces transcription of Aqp3 [ExTRI, NTNU.Curated; PMID 18194839]
- Tp73 (Tumor protein p73) induces transcription of Aqp3 [ARACNe-GTEx, ExTRI, NTNU.Curated, TRRUST, DoRothEA confidence D; PMID 11231003]